# Nucleotide excision repair - Halioglobus japonicus
KEGG pathway hja03420
Organism: Halioglobus japonicus (Prokaryotes > Bacteria > other Gammaproteobacteria > Halioglobus)
Projected from a reference pathway through KEGG orthologs, so not all of it need apply to this organism.
Class: Genetic Information Processing > Replication and repair

Nucleotide excision repair (NER) is a mechanism to recognize and repair bulky DNA damage caused by compounds, environmental carcinogens, and exposure to UV-light. In humans hereditary defects in the NER pathway are linked to at least three diseases: xeroderma pigmentosum (XP), Cockayne syndrome (CS), and trichothiodystrophy (TTD). The repair of damaged DNA involves at least 30 polypeptides within two different sub-pathways of NER known as transcription-coupled repair (TCR-NER) and global genome repair (GGR-NER). TCR refers to the expedited repair of lesions located in the actively transcribed strand of genes by RNA polymerase II (RNAP II). In GGR-NER the first step of damage recognition involves XPC-hHR23B complex together with XPE complex (in prokaryotes, uvrAB complex). The following steps of GGR-NER and TCR-NER are similar.

Genes
- BST95_11405: transcription-repair coupling factor [K03723; EC 5.6.2.4]
- BST95_06440: excinuclease ABC subunit A [K03701]
- BST95_15460: excinuclease ABC subunit B [K03702]
- BST95_11515: excinuclease ABC subunit C [K03703]
- BST95_03165: DNA helicase II [K03657; EC 5.6.2.4]
- BST95_02695: DNA polymerase I [K02335; EC 2.7.7.7]
- ligA (BST95_11790): DNA ligase (NAD(+)) LigA [K01972; EC 6.5.1.2]
- BST95_03805: hypothetical protein [K10844; EC 5.6.2.3]
